Cell cycle organisation
Arabidopsis thaliana, MapMan bin assignment (PLAZA 5.0)

Identifier: 13
Child terms with annotated genes: Cell cycle organisation > cell cycle control (108); Cell cycle organisation > DNA replication (92); Cell cycle organisation > mitosis and meiosis (160); Cell cycle organisation > cytokinesis (105); Cell cycle organisation > organellar DNA replication (30); Cell cycle organisation > organelle division (35); Cell cycle organisation > germline development (23)

Cell cycle organisation > cell cycle control (108):
- DEL1 (DP-E2F-like 1)
- CYCD3;1 (CYCLIN D3;1)
- CDKB2;2 (cyclin-dependent kinase B2;2)
- CYCP3;2 (cyclin p3;2)
- AT2G32710 (Cyclin-dependent kinase inhibitor family protein)
- CYCB3;1 (cyclin b3;1)
- CYCA3;1 (Cyclin A3;1)
- CYCD5;1 (cyclin d5;1)
- KRP6 (KIP-related protein 6)
- AT2G37610 (uncharacterized protein)
- CYCA2;3 (CYCLIN A2;3)
- DPA (Transcription factor DP)
- CYCD4;1 (CYCLIN D4;1)
- AT1G79950 (RAD3-like DNA-binding helicase protein)
- CYCP4;1 (cyclin p4;1)
- AT2G23370 (cyclin delta-3)
- CKS2 (CDK-subunit 2)
- AT4G38280 (integral membrane hemolysin-III-like protein)
- AT2G45250 (integral membrane hemolysin-III-like protein)
- DPB (Transcription factor DP)
- CYCD3;2 (CYCLIN D3;2)
- AT1G07500 (uncharacterized protein)
- CDKD1;3 (cyclin-dependent kinase D1;3)
- AT5G45190 (Cyclin family protein)
- CYCB2;1 (Cyclin B2;1)
- CDKE;1 (cyclin-dependent kinase E;1)
- CAK1AT (CDK-activating kinase 1AT)
- CKS1 (cyclin-dependent kinase-subunit 1)
- ICK1 (Cyclin-dependent kinase inhibitor family protein)
- E2F3 (E2F transcription factor 3)
- AT5G02220 (cyclin-dependent kinase inhibitor)
- AT1G08180 (cyclin-dependent kinase inhibitor)
- AT1G08035 (uncharacterized protein)
- CYCD7;1 (CYCLIN D7;1)
- AT5G25790 (Tesmin/TSO1-like CXC domain-containing protein)
- CYCB2;4 (CYCLIN B2;4)
- CDC2 (cell division control 2)
- CYCA2;1 (cyclin a2;1)
- RBR1 (retinoblastoma-related 1)
- AT1G10690 (cyclin-dependent kinase inhibitor)
- RCY1 (arginine-rich cyclin 1)
- CYCP4;3 (cyclin p4;3)
- CYCH;1 (cyclin H;1)
- CYCP1;1 (cyclin p1;1)
- AT2G20110 (Tesmin/TSO1-like CXC domain-containing protein)
- ALY2 (ALWAYS EARLY 2)
- SDS (Cyclin family protein)
- CYCJ18 (cyclin J18)
- CYCA3;2 (cyclin-dependent protein kinase 3;2)
- CYC1BAT (Cyclin family protein)
- DEL2 (DP-E2F-like 2)
- CYCP4;2 (CYCLIN P4;2)
- CYCT1;4 (Cyclin family protein)
- ALY3 (DNA binding protein)
- CYCB1;3 (CYCLIN B1;3)
- AT2G28870 (cyclin-dependent kinase inhibitor SMR1-like protein)
- CYCB2;2 (Cyclin B2;2)
- CDKB1;2 (cyclin-dependent kinase B1;2)
- AT3G27630 (cyclin-dependent kinase inhibitor SMR3-like protein)
- cycp3;1 (cyclin p3;1)
- CYCB2;3 (Cyclin B2;3)
- ATE2F2 (winged-helix DNA-binding transcription factor family protein)
- CYCD1;1 (CYCLIN D1;1)
- CYCB1;1 (CYCLIN B1;1)
- AT4G29000 (Tesmin/TSO1-like CXC domain-containing protein)
- CYCA1;2 (CYCLIN A1;2)
- CYC3B (mitotic-like cyclin 3B from Arabidopsi)
- CDKB1;1 (cyclin-dependent kinase B1;1)
- AT5G40460 (cyclin-dependent kinase inhibitor SMR3-like protein)
- ALY1 (protein ALWAYS EARLY 1)
- AT5G02420 (cyclin-dependent kinase inhibitor SMR3-like protein)
- CYCD6;1 (Cyclin D6;1)
- AT3G05327 (Cyclin family protein)
- CDKC;1 (cyclin-dependent kinase C;1)
- FBL17 (RNI-like superfamily protein)
- CYCT1;2 (Cyclin family protein)
- WEE1 (WEE1-like kinase)
- E2F1 (E2F transcription factor 1)
- CDKD1;1 (cyclin-dependent kinase D1;1)
- CYCD3;3 (CYCLIN D3;3)
- LGO (LOSS OF GIANT CELLS FROM ORGANS)
- CAK4 (CDK-activating kinase 4)
- AT4G34090 (cyclin delta-3)
- AT2G28330 (uncharacterized protein)
- CYCT1;3 (cyclin T 1;3)
- CYCA1;1 (Cyclin A1;1)
- CYCB1;4 (Cyclin B1;4)
- CYCD4;2 (cyclin d4;2)
- SIM (cyclin-dependent protein kinase inhibitor)
- CYCA3;4 (CYCLIN A3;4)
- AT5G48630 (Cyclin family protein)
- AT5G48640 (Cyclin family protein)
- CYCA3;3 (Cyclin A3;3)
- AT5G63370 (Protein kinase superfamily protein)
- AT1G51355 (cyclin-dependent kinase inhibitor SMR3-like protein)
- AT1G60783 (cyclin-dependent kinase inhibitor SMR2-like protein)
- ICK3 (Cyclin-dependent kinase inhibitor family protein)
- AT3G20898 (uncharacterized protein)
- DEL3 (DP-E2F-like protein 3)
- CYCT1;1 (cyclin T1;1)
- AT1G67580 (Protein kinase superfamily protein)
- ICK5 (Cyclin-dependent kinase inhibitor family protein)
- CYCD2;1 (Cyclin D2;1)
- ICK6 (inhibitor/interactor with cyclin-dependent kinase)
- CDKC2 (cyclin dependent kinase group C2)
- CDKB2;1 (cyclin-dependent kinase B2;1)
- CYCA2;4 (Cyclin A2;4)
- CYCP2;1 (cyclin p2;1)

Cell cycle organisation > DNA replication (92):
AT1G01150, AT1G07270, AT1G49250, AT2G04395, AT2G25100, AT2G39440, AT3G52630, AT3G55490, AT4G02110, AT4G12670, AT4G18590, AT4G19130, AT4G20325, AT4G33945, AT5G26680, AT5G58340, AT5G63960, AtPOT1a, AtPOT1b, CDC45, CDC6, CDT1A, CDT1B, CTC1, DPB2,
EDA35, EMB1968, emb2411, EMB2775, EMB2813, ETG1, ICU2, LIG1, MCM10, MCM2, MCM3, MCM4, MCM5, MCM6, MCM8, MCM9, MDO1, NF-YB11, ORC1A, ORC1B, ORC2, ORC3, ORC4, ORC5, ORC6,
PCNA1, PCNA2, POLA2, POLA3, POLD2, POLD3, POLD4, PRL, PSF1, PSF2, RFC1, RFC2, RFC3, RHL2, RPA1A, RPA2, RPA32B, RPA70B, RPA70C, RPA70D, SLD5, STN1, TBP1, TERT, TIL1,
TIL2, TOP1ALPHA, TOP1BETA, TOP6B, TOPII, TRFL1, TRFL2, TRFL3, TRFL4, TRFL5, TRFL6, TRFL7, TRFL8, TRFL9, TRP1, TSK, TTN10

Cell cycle organisation > mitosis and meiosis (160):
AHP2, APC10, APC11, APC2, APC4, APC6, APC7, APC8, ASY1, ASY2, ASY3, AT1G01880, AT1G03180, AT1G04650, AT1G06590, AT1G08390, AT1G11060, AT1G12790, AT1G15940, AT1G48360, AT1G60460, AT1G61000, AT1G61030, AT1G64625, AT1G69400,
AT1G77600, AT1G77620, AT1G78790, AT1G80810, AT2G01810, AT2G20635, AT2G30820, AT2G33793, AT3G08880, AT3G10440, AT3G14190, AT3G16060, AT3G27120, AT3G44960, AT3G48210, AT3G48900, AT3G51280, AT3G52630, AT3G54630, AT3G57060, AT4G14970, AT4G15890, AT4G16970, AT4G18590, AT4G19130,
AT4G24710, AT4G31880, AT4G39630, AT5G01570, AT5G02520, AT5G04320, AT5G05510, AT5G08110, AT5G12360, AT5G23610, AT5G27945, AT5G39770, AT5G44330, AT5G47690, AT5G50930, AT5G51340, ATMND1, ATSMC2, ATSPO11-1, AtSPO22, AUR3, BIN4, BRCA2(IV), BRCA2B, BUB3.1,
BUB3.2, BUBR1, CCS52A2, CDC20.1, CDC20.2, CDC20.3, CDC20.4, CDC20.5, CDC27a, CENP-C, CTF7, DFO, DMC1, EMB2656, EMB2757, EMB2771, EMB2773, EMB2795, EME1A, EME1B, ESP, FANCM, FZR2, FZR3, GIP1,
GIP2, GR1, HBT, HEB1, HEB2, HEI10, HTR12, JASON, KINESIN-13A, MAD1, MAD2, MIS12, MLH3, MMD1, MPS1, MRE11, MS5, MSH4, MSH5, MUS81, NBS1, PHS1, PPK1, PRD1, PRD3,
PS1, RAD50, RAD51C, RCK, RECQ4A, RHL1, RMI1, RPA1A, RPA2, RPA32B, RPA70B, RPA70C, RPA70D, SCC3, SHOC1, SMC2, SMC3, SPO11-2, SWI1, SYN1, SYN2, SYN3, SYN4, TOP3A, TPX2,
TTN7, TTN8, UBC19, UBC20, UVI4, UVI4-LIKE, WYR, XRCC3, ZYP1a, ZYP1b

Cell cycle organisation > cytokinesis (105):
MKK2, AT3G44050, MAP65-1, SEC1A, MPK4, BTI3, AT2G46170, ATN, TON1A, NPSN11, SAR1, ATK2, NP2, POK2, PHIP1, AT3G19460, NP3, POK1, PP2AA3, AT5G49680, EB1C, AT5G18700, AT4G01230, BTI2, PP2AA2,
FASS, VAMP724, MPK3, PP2A, EB1B, MOR1, PP2A-1, VAMP721, AT5G08390, PP2A-4, AT4G14330, AT1G68230, PP2A-3, VAMP726, TES, RHD3, RTNLB3, TRM3, EB1a, SAB, CLASP, FU, KEU, MPK11, DL1,
AT4G15545, MKK6, MPK12, RL2, RCN1, SYP73, AT3G10260, MAP65-2, TRM4, AT5G23430, AT1G11160, NP1, VAMP725, MPK5, AT3G18260, DWA3, AT3G54120, AT4G31080, AT2G24330, ERH3, DL1D, BTI1, MEK1, LNG1, AUR1,
SYP71, DL1C, DL1E, AT1G16520, AT3G61560, AIR9, ATK1, PLE, ATK5, ATK3, AT1G72960, PP2A-2, TON1B, AT3G10915, DL1B, HIK, AUR2, ATMPK13, VAMP723, MPK6, AT4G11990, SYP111, AT1G56080, SEC1B, LNG2,
RTNLB13, AT2G15280, AT4G22860, SYP72, MPK10

Cell cycle organisation > organellar DNA replication (30):
- AT1G30680 (toprim domain-containing protein)
- AT1G34380 (5'-3' exonuclease family protein)
- AT2G01440 (DEAD/DEAH box RNA helicase family protein)
- AT2G26840 (MutS2)
- AT3G13226 (regulatory protein RecX family protein)
- AT3G18580 (Nucleic acid-binding, OB-fold-like protein)
- AT3G32920 (P-loop containing nucleoside triphosphate hydrolases superfamily protein)
- AT3G43910 (MutS2)
- AT3G52050 (5'-3' exonuclease family protein)
- AT4G31210 (DNA topoisomerase, type IA, core)
- AT5G50340 (DNA repair protein RadA-like protein)
- ATWHY2 (WHIRLY 2)
- GYRA (DNA GYRASE A)
- GYRB1 (DNA gyrase subunit B)
- GYRB2 (DNA GYRASE B2)
- MSH1 (MUTL protein homolog 1)
- MTSSB (mitochondrially targeted single-stranded DNA binding protein)
- OSB1 (Primosome PriB/single-strand DNA-binding protein)
- OSB3 (organellar single-stranded DNA binding protein 3)
- OSB4 (organellar single-stranded DNA binding protein 4)
- POLGAMMA1 (polymerase gamma 1)
- POLGAMMA2 (polymerase gamma 2)
- PTAC9 (plastid transcriptionally active 9)
- RAD52-1 (cobalt ion binding protein)
- RAD52-2 (cobalt ion-binding protein)
- RECA1 (recA DNA recombination family protein)
- RECA2 (recA DNA recombination family protein)
- RECA3 (RECA homolog 3)
- WHY1 (ssDNA-binding transcriptional regulator)
- WHY3 (ssDNA-binding transcriptional regulator)

Cell cycle organisation > organelle division (35):
- YLMG1-1 (YGGT family protein)
- BIGYIN (Tetratricopeptide repeat (TPR)-like superfamily protein)
- ELM1 (fission ELM1-like protein (DUF1022))
- PEX11A (peroxin 11A)
- MCD1 (multiple chloroplast division site 1)
- PDV2 (plastid division2)
- SULA (NAD(P)-binding Rossmann-fold superfamily protein)
- PEX11E (peroxin 11E)
- TRANS11 (translocase 11)
- PMD1 (Tropomyosin-like protein)
- MURE (ALBINO OR PALE-GREEN 13)
- PEX11D (peroxin 11D)
- MINE1 (homologue of bacterial MinE 1)
- PEX11B (peroxin 11B)
- MIND (septum site-determining protein (MIND))
- FIS1B (Tetratricopeptide repeat (TPR)-like superfamily protein)
- ARC3 (GTP binding protein)
- PMD2 (Tropomyosin-like protein)
- AT1G73740 (UDP-Glycosyltransferase superfamily protein)
- AT3G08840 (D-alanine-D-alanine ligase family)
- ARC6 (Chaperone DnaJ-domain superfamily protein)
- PDV1 (plastid division1)
- DRP3B (dynamin related protein)
- FTSZ2-1 (Tubulin/FtsZ family protein)
- FTSZ2-2 (Tubulin/FtsZ family protein)
- PARC6 (plastid division protein)
- FTSZ1-1 (homolog of bacterial cytokinesis Z-ring protein FTSZ 1-1)
- AT3G02400 (SMAD/FHA domain-containing protein)
- YLMG1-2 (YGGT family protein)
- ARC5 (P-loop containing nucleoside triphosphate hydrolases superfamily protein)
- FZL (FZO-like protein)
- AT4G14490 (SMAD/FHA domain-containing protein)
- AT5G06180 (fission ELM1-like protein (DUF1022))
- PEX11C (peroxin 11c)
- DRP3A (dynamin-related protein 3A)

Cell cycle organisation > germline development (23):
- GEX1 (gamete expressed protein 1)
- GEX3 (gamete-expressed 3)
- GEX2 (gamete expressed 2)
- DAU2 (transmembrane protein, putative (DUF679))
- APD1 (RING/U-box superfamily protein)
- HAP2 (hapless 2)
- DAZ2 (C2H2-like zinc finger protein)
- GLC (HXXXD-type acyl-transferase family protein)
- EC1.2 (Egg cell-secreted-like protein (DUF1278))
- APD3 (RING/U-box superfamily protein)
- EC1.3 (Egg cell-secreted protein (DUF1278))
- DUO1 (myb-like HTH transcriptional regulator family protein)
- RHF1A (RING-H2 group F1A)
- GCD1 (ribosomal protein L20)
- APD4 (RING/U-box superfamily protein)
- EC1.1 (egg cell-secreted-like protein (DUF1278))
- RHF2A (RING-H2 group F2A)
- EC1.4 (Egg cell-secreted-like protein (DUF1278))
- EC1.5 (Egg cell-secreted-like protein (DUF1278))
- DAZ1 (C2H2-like zinc finger protein)
- APD2 (RING/U-box superfamily protein)
- AT1G09157 (transmembrane protein, putative (DUF679))
- DUO3 (Homeodomain-like superfamily protein)
